Target: IFT22
Organism: Homo sapiens
Evidence: text mining, prediction, high-throughput screens or automatic expansion of pathway diagrams; not curated as such by hand
Identifier: Q9H7X7
Protein name: Intraflagellar transport protein 22 homolog

Text-mined or predicted regulation:
- Transcription factors without a cited paper, each regulates transcription of IFT22: CEBPA, CTCF, E2F4, EGR1, HNF4A, STAT1, TFAP2C [PAZAR, DoRothEA confidence D]; ESR1 [JASPAR, PAZAR, DoRothEA confidence C]; ETS1 [HOCOMOCO, PAZAR, DoRothEA confidence C]

Intercellular roles and location: intracellular